Peptidoglycan biosynthesis in Aliiroseovarius sediminilitoris

Class: Cell wall biogenesis. Proteins placed by automatic annotation (unreviewed entries).

Member: D-alanine--D-alanine ligase (EC 6.3.2.4). Genes: ddl (SAMN05444851_2058, A0A1I0PYQ8)
  2 D-alanine + ATP = D-alanyl-D-alanine + ADP + phosphate + H(+) [RHEA:11224]
Member: UDP-N-acetylmuramate dehydrogenase (EC 1.3.1.98). Genes: murB (SAMN05444851_2059, A0A1I0PYS2)
  UDP-N-acetyl-alpha-D-muramate + NADP(+) = UDP-N-acetyl-3-O-(1-carboxyvinyl)-alpha-D-glucosamine + NADPH + H(+) [RHEA:12248]
Member: glutamate racemase (EC 5.1.1.3). Genes: murI (SAMN05444851_1289, A0A1I0P2J3)
  L-glutamate = D-glutamate [RHEA:12813]
Member: UDP-N-acetylmuramoyl-L-alanine--D-glutamate ligase (EC 6.3.2.9). Genes: murD (SAMN05444851_1392, A0A1I0P7C8)
  UDP-N-acetyl-alpha-D-muramoyl-L-alanine + D-glutamate + ATP = UDP-N-acetyl-alpha-D-muramoyl-L-alanyl-D-glutamate + ADP + phosphate + H(+) [RHEA:16429]
Member: UDP-N-acetylglucosamine 1-carboxyvinyltransferase (EC 2.5.1.7). Genes: murA (SAMN05444851_1038, A0A1I0NS93)
  phosphoenolpyruvate + UDP-N-acetyl-alpha-D-glucosamine = UDP-N-acetyl-3-O-(1-carboxyvinyl)-alpha-D-glucosamine + phosphate [RHEA:18681]
Member: UDP-N-acetylmuramate--L-alanine ligase (EC 6.3.2.8). Genes: murC (SAMN05444851_2063, A0A1I0PZ25)
  UDP-N-acetyl-alpha-D-muramate + L-alanine + ATP = UDP-N-acetyl-alpha-D-muramoyl-L-alanine + ADP + phosphate + H(+) [RHEA:23372]
Member: UDP-N-acetylmuramoyl-L-alanyl-D-glutamate--2,6-diaminopimelate ligase (EC 6.3.2.13). Genes: murE (SAMN05444851_1389, A0A1I0P6V4)
  UDP-N-acetyl-alpha-D-muramoyl-L-alanyl-D-glutamate + meso-2,6-diaminopimelate + ATP = UDP-N-acetyl-alpha-D-muramoyl-L-alanyl-gamma-D-glutamyl-meso-2,6-diaminopimelate + ADP + phosphate + H(+) [RHEA:23676]
Member: peptidoglycan glycosyltransferase (EC 2.4.99.28). Genes: mtgA (SAMN05444851_0425, A0A1I0MYR1), SAMN05444851_1503 (A0A1I0PAZ1), mrdB (SAMN05444851_2760, A0A1I0QPY7), SAMN05444851_2974 (A0A1I0QVE0)
  [GlcNAc-(1->4)-Mur2Ac(oyl-L-Ala-gamma-D-Glu-L-Lys-D-Ala-D-Ala)](n)-di-trans,octa-cis-undecaprenyl diphosphate + beta-D-GlcNAc-(1->4)-Mur2Ac(oyl-L-Ala-gamma-D-Glu-L-Lys-D-Ala-D-Ala)-di-trans,octa-cis-undecaprenyl diphosphate = [GlcNAc-(1->4)-Mur2Ac(oyl-L-Ala-gamma-D-Glu-L-Lys-D-Ala-D-Ala)](n+1)-di-trans,octa-cis-undecaprenyl diphosphate + di-trans,octa-cis-undecaprenyl diphosphate + H(+) [RHEA:23708]
Member: UDP-N-acetylmuramoyl-tripeptide--D-alanyl-D-alanine ligase (EC 6.3.2.10). Genes: murF (SAMN05444851_1390, A0A1I0P6E0)
  D-alanyl-D-alanine + UDP-N-acetyl-alpha-D-muramoyl-L-alanyl-gamma-D-glutamyl-meso-2,6-diaminopimelate + ATP = UDP-N-acetyl-alpha-D-muramoyl-L-alanyl-gamma-D-glutamyl-meso-2,6-diaminopimeloyl-D-alanyl-D-alanine + ADP + phosphate + H(+) [RHEA:28374]
Member: phospho-N-acetylmuramoyl-pentapeptide-transferase (EC 2.7.8.13). Genes: mraY (SAMN05444851_1391, A0A1I0P6U1)
  UDP-N-acetyl-alpha-D-muramoyl-L-alanyl-gamma-D-glutamyl-meso-2,6-diaminopimeloyl-D-alanyl-D-alanine + di-trans,octa-cis-undecaprenyl phosphate = di-trans,octa-cis-undecaprenyl diphospho-N-acetyl-alpha-D-muramoyl-L-alanyl-D-glutamyl-meso-2,6-diaminopimeloyl-D-alanyl-D-alanine + UMP [RHEA:28386]
Member: undecaprenyldiphospho-muramoylpentapeptide beta-N-acetylglucosaminyltransferase (EC 2.4.1.227). Genes: murG (SAMN05444851_2064, A0A1I0PZ56)
  di-trans,octa-cis-undecaprenyl diphospho-N-acetyl-alpha-D-muramoyl-L-alanyl-D-glutamyl-meso-2,6-diaminopimeloyl-D-alanyl-D-alanine + UDP-N-acetyl-alpha-D-glucosamine = di-trans,octa-cis-undecaprenyl diphospho-[N-acetyl-alpha-D-glucosaminyl-(1->4)]-N-acetyl-alpha-D-muramoyl-L-alanyl-D-glutamyl-meso-2,6-diaminopimeloyl-D-alanyl-D-alanine + UDP + H(+) [RHEA:31227]
Other members. Genes: SAMN05444851_0201 (A0A1I0MNQ3), SAMN05444851_0316 (A0A1I0MT60), SAMN05444851_0314 (A0A1I0MUA9), SAMN05444851_0512 (A0A1I0N305), SAMN05444851_0579 (A0A1I0N6F3), SAMN05444851_1936 (A0A1I0PV01), SAMN05444851_2383 (A0A1I0QAX2), murJ (SAMN05444851_2806, A0A1I0QQW3), SAMN05444851_3082 (A0A1I0R4M4)
